RNA biosynthesis > RNA polymerase II-dependent transcription > transcription co-activation > TFIId complex > component HAF/TAF1
Schrenkiella parvula, MapMan bin assignment (PLAZA 5.0)

Identifier: 15.3.4.2.2
Parent bin: RNA biosynthesis > RNA polymerase II-dependent transcription > transcription co-activation > TFIId complex

Genes assigned to this bin (2):
- Sp3g17140
- Sp1g28210
